Organism: Mohoua ochrocephala. Proteins placed by automatic annotation (unreviewed entries).

Member: carnitine O-palmitoyltransferase (EC 2.3.1.21). Genes: Cpt1a (MOHOCH_R04245, A0A7K7XB12)
  (R)-carnitine + hexadecanoyl-CoA = O-hexadecanoyl-(R)-carnitine + CoA [RHEA:12661]
Member: carnitine O-palmitoyltransferase (EC 2.3.1.21); carnitine O-octanoyltransferase (EC 2.3.1.137). Genes: Cpt2 (MOHOCH_R05343, A0A7K7X0I5)
  (R)-carnitine + hexadecanoyl-CoA = O-hexadecanoyl-(R)-carnitine + CoA [RHEA:12661]
  octanoyl-CoA + (R)-carnitine = O-octanoyl-(R)-carnitine + CoA [RHEA:17177]
  4,8-dimethylnonanoyl-CoA + (R)-carnitine = O-4,8-dimethylnonanoyl-(R)-carnitine + CoA [RHEA:44860]
  dodecanoyl-CoA + (R)-carnitine = O-dodecanoyl-R-carnitine + CoA [RHEA:40279]
  decanoyl-CoA + (R)-carnitine = O-decanoyl-(R)-carnitine + CoA [RHEA:44828]
  (R)-carnitine + octadecanoyl-CoA = O-octadecanoyl-(R)-carnitine + CoA [RHEA:44840]
  (R)-carnitine + (9Z)-octadecenoyl-CoA = O-(9Z)-octadecenoyl-(R)-carnitine + CoA [RHEA:44856]
  (9Z)-tetradecenoyl-CoA + (R)-carnitine = O-(9Z)-tetradecenoyl-(R)-carnitine + CoA [RHEA:44848]
  (5Z)-tetradecenoyl-CoA + (R)-carnitine = O-(5Z)-tetradecenoyl-(R)-carnitine + CoA [RHEA:44852]
  tetradecanoyl-CoA + (R)-carnitine = O-tetradecanoyl-(R)-carnitine + CoA [RHEA:44832]
  eicosanoyl-CoA + (R)-carnitine = O-eicosanoyl-(R)-carnitine + CoA [RHEA:44844]
Member: enoyl-CoA hydratase (EC 4.2.1.17); long-chain-3-hydroxyacyl-CoA dehydrogenase (EC 1.1.1.211). Genes: Hadha (MOHOCH_R08371, A0A7K7XHR8)
  a (3S)-3-hydroxyacyl-CoA = a (2E)-enoyl-CoA + H2O [RHEA:16105]
  a 4-saturated-(3S)-3-hydroxyacyl-CoA = a (3E)-enoyl-CoA + H2O [RHEA:20724]
  (3S)-hydroxyhexadecanoyl-CoA + NAD(+) = 3-oxohexadecanoyl-CoA + NADH + H(+) [RHEA:31159]
  (3S)-hydroxydecanoyl-CoA + NAD(+) = 3-oxodecanoyl-CoA + NADH + H(+) [RHEA:31187]
  (3S)-hydroxyoctanoyl-CoA + NAD(+) = 3-oxooctanoyl-CoA + NADH + H(+) [RHEA:31195]
  (3S)-hydroxyhexadecanoyl-CoA = (2E)-hexadecenoyl-CoA + H2O [RHEA:31163]
  (3S)-hydroxyoctanoyl-CoA = (2E)-octenoyl-CoA + H2O [RHEA:31199]
  (3S)-hydroxytetradecanoyl-CoA + NAD(+) = 3-oxotetradecanoyl-CoA + NADH + H(+) [RHEA:31167]
  (3S)-3-hydroxydodecanoyl-CoA + NAD(+) = 3-oxododecanoyl-CoA + NADH + H(+) [RHEA:31179]
  (3S)-3-hydroxydodecanoyl-CoA = (2E)-dodecenoyl-CoA + H2O [RHEA:31075]
  1'-[1,2-di-(9Z,12Z-octadecadienoyl)-sn-glycero-3-phospho]-3'-[1-(9Z,12Z-octadecadienoyl)-sn-glycero-3-phospho]-glycerol + hexadecanoyl-CoA = 1'-[1,2-di-(9Z,12Z-octadecadienoyl)-sn-glycero-3-phospho]-3'-[1-(9Z,12Z-octadecadienoyl)-2-hexadecanoyl-sn-glycero-3-phospho]-glycerol + CoA [RHEA:43680]
  1'-[1,2-di-(9Z,12Z-octadecadienoyl)-sn-glycero-3-phospho]-3'-[1-(9Z,12Z-octadecadienoyl)-sn-glycero-3-phospho]-glycerol + (9Z,12Z)-octadecadienoyl-CoA = 1',3'-bis-[1,2-di-(9Z,12Z-octadecadienoyl)-sn-glycero-3-phospho]-glycerol + CoA [RHEA:43672]
  a long-chain (3S)-3-hydroxy fatty acyl-CoA + NAD(+) = a long-chain 3-oxo-fatty acyl-CoA + NADH + H(+) [RHEA:52656]
  1'-[1,2-di-(9Z,12Z-octadecadienoyl)-sn-glycero-3-phospho]-3'-[1-(9Z,12Z-octadecadienoyl)-sn-glycero-3-phospho]-glycerol + (9Z)-octadecenoyl-CoA = 1'-[1,2-di-(9Z,12Z-octadecadienoyl)-sn-glycero-3-phospho]-3'-[1-(9Z,12Z-octadecadienoyl)-2-(9Z-octadecenoyl)-sn-glycero-3-phospho]-glycerol + CoA [RHEA:43676]
Member: carnitine O-octanoyltransferase (EC 2.3.1.137). Genes: Crot (MOHOCH_R05679, A0A7K7XR31)
  octanoyl-CoA + (R)-carnitine = O-octanoyl-(R)-carnitine + CoA [RHEA:17177]
  4,8-dimethylnonanoyl-CoA + (R)-carnitine = O-4,8-dimethylnonanoyl-(R)-carnitine + CoA [RHEA:44860]

Pathway: fatty acid beta-oxidation (lipid metabolism) in Mohoua ochrocephala.
